Organism: Lactuca sativa
Source: LettuceCyc enzyme list, placed on PMN pathways by enzyme name (computationally predicted pathway/genome database)

Reaction steps:
1. UDP-α-D-glucose + 2-cis-abscisate => β-D-glucopyranosyl abscisate + UDP (EC 2.4.1.263)
   enzyme: abscisic acid glucosyltransferase, encoded by LSAT_1_V5_GN_5_115020, LSAT_1_V5_GN_4_152421, LSAT_1_V5_GN_5_115100, LSAT_1_V5_GN_5_115000
   follows step 2
2. β-D-glucopyranosyl abscisate + H2O => 2-cis-abscisate + D-glucopyranose + H+ (EC 3.2.1.175)
   no enzyme is linked to this step in the database

Genes (4): LSAT_1_V5_GN_5_115020, LSAT_1_V5_GN_4_152421, LSAT_1_V5_GN_5_115100, LSAT_1_V5_GN_5_115000

Pathway name: abscisic acid degradation by glucosylation

Identifier: PWY-5272
Synonyms: abscisic acid inactivation; abscisic acid degradation II; ABA conjugation pathway; abscisic acid conjugation pathway
Pathway class: Abscisic Acid Degradation; Metabolite Interconversion
Linked pathways: 2-cis-abscisate -> abscisic acid biosynthesis
Expected taxonomic range: Embryophyta
Evidence in the reference record: author statement, experimental
References: PMID 15862093, 12114582

Summary (from the reference record of this pathway):
General Information: The plant hormone abscisic acid (ABA) is involved in the regulation of several crucial physiological and developmental processes in plants, as well as in the adaptative responses to environmental stresses. The regulation of these processes hinges on the size of the bioactive ABA pool. This pool is thought to be maintained through a finely tuned equilibrium between ABA biosynthesis and catabolism. Among the ABA catabolic pathways, the 8'-hydroxylation pathway leading to the formation of phaseic acid (PA) appears to be the major regulation point. Another important ABA catabolic route operates through the conjugation of ABA (or its hydroxylated derivatives such as PA) with glucose. One of the most widespread conjugates is β-D-glucopyranosyl abscisate (ABA-GE) [PMID 16662451]. ABA conjugates are thought to be physiologically inactive and to accumulate in vacuoles as the plant matures [PMID 16664479]. Recently, however, ABA-GE was postulated to be involved in the long-distance transport of ABA through the vascular system [PMID 11741037]. About this pathway: The glucosylation of ABA to form ABA-GE has been shown to be catalyzed by a number of glucosyltransferases from Adzuki bean and Arabidopsis thaliana [PMID 12114582]. These enzymes require UDP-glucose as substrate for the reaction. They tend to be able to use a variety of substrates such as indole-3-acetate or trans-cinnamate. The existence of a β-glucosidase able to catalyze the release of ABA from ABA-GE has been reported in crude extracts of barley leaves, more specifically in the intercellular washing fluid [PMID 10948220].
